Mitogen-activated protein kinase 8 with Phosphate (Mitogen-activated protein kinase 10, Mapk10, UniProt Q9R0U6)

Organism: Mus musculus
Cofactors: Phosphate
EC: 2.7.11.24

Regulation:
Dual specificity mitogen-activated protein kinase kinase 4 and Phosphate activates (+) Mitogen-activated protein kinase 8 with Phosphate
Mitogen-activated protein kinase 8 with Phosphate activates (+) Transcription factor AP-1
Dual specificity mitogen-activated protein kinase kinase 4 + Phosphate activates (+) Mitogen-activated protein kinase 8 with Phosphate
Mitogen-activated protein kinase 8 with Phosphate activates (+) Transcription factor AP-1 + Phosphate

Function:
Serine/threonine-protein kinase involved in various processes such as neuronal proliferation, differentiation, migration and programmed cell death. Extracellular stimuli such as proinflammatory cytokines or physical stress stimulate the stress-activated protein kinase/c-Jun N-terminal kinase (SAP/JNK) signaling pathway. In this cascade, two dual specificity kinases MAP2K4/MKK4 and MAP2K7/MKK7 phosphorylate and activate MAPK10/JNK3. In turn, MAPK10/JNK3 phosphorylates a number of transcription factors, primarily components of AP-1 such as JUN and ATF2 and thus regulates AP-1 transcriptional activity. Plays regulatory roles in the signaling pathways during neuronal apoptosis. Phosphorylates the neuronal microtubule regulator STMN2. Acts in the regulation of the amyloid-beta precursor protein/APP signaling during neuronal differentiation by phosphorylating APP. Participates also in neurite growth in spiral ganglion neurons. Phosphorylates the CLOCK-ARNTL/BMAL1 heterodimer and plays a role in the photic regulation of the circadian clock (PubMed:22441692).